GMP biosynthesis in Cucurbita moschata

Class: Purine metabolism. Proteins placed by automatic annotation (unreviewed entries).

Sub-pathway: GMP from XMP (L-Gln route)
Step 1 of 1: GMP synthase (glutamine-hydrolyzing) (EC 6.3.5.2). Genes: LOC111459626 (A0A6J1H3B6)
  XMP + L-glutamine + ATP + H2O = GMP + L-glutamate + AMP + diphosphate + 2 H(+) [RHEA:11680]
